EMBL GEMs Alkaliphilus metalliredigens QYMF: Central Metabolism
Organism: Alkaliphilus metalliredigens QYMF
5 reactions and 11 genes.
The model file names no subsystems; reactions are grouped by the subsystem or pathway that their identifiers have in BiGG, VMH, KEGG or MetaCyc, so a group may be only a fragment of its pathway.

1. Isobutyryl-CoA mutase, EC 5.4.99.13
   Butanoyl-CoA <=> Isobutyryl-CoA  (cytosol)
   Genes: WP_012065501.1 and WP_012065502.1

2. Inositol 2-dehydrogenase, EC 1.1.1.18
   Myo-Inositol + NAD+ => H+ + NADH + 2-Inosose  (cytosol)
   Genes: WP_011971596.1

3. 2-ketoglutarate ferredoxin oxidoreductase
   2-Oxoglutarate + CoA + Ferredoxin (oxidized form 4:2) => CO2 + H+ + Succinyl-CoA + Ferredoxin (reduced form 4:2)  (cytosol)
   Genes: WP_012063758.1 and WP_012063759.1 and WP_012063760.1 and WP_012063761.1

4. 3-oxoacid CoA-transferase (Succinyl-CoA: acetoacetate), EC 2.8.3.5
   Acetoacetate + Succinyl-CoA => Acetoacetyl-CoA + Succinate  (cytosol)
   Genes: WP_012065272.1 or WP_012065495.1 or (WP_012065272.1 and WP_012065495.1)

5. Pyruvate,phosphate dikinase., EC 2.7.9.1
   ATP + Phosphate + Pyruvate => AMP + H+ + Phosphoenolpyruvate + Diphosphate  (cytosol)
   Genes: WP_012064126.1 or WP_083761014.1